# Phenylalanine metabolism - Alysiella crassa
KEGG pathway acrs00360
Organism: Alysiella crassa (Prokaryotes > Bacteria > Betaproteobacteria > Alysiella)
The steps and any description are KEGG's general ones. This genome's genes are matched to them by orthology.
Class: Metabolism > Amino acid metabolism

## Reactions
* Phenylpyruvate <=> L-Phenylalanine. L-Phenylalanine + 2-Oxoglutarate <=> Phenylpyruvate + L-Glutamate (R00694, EC 2.6.1.57, 2.6.1.9). Catalysed by histidinol-phosphate aminotransferase: hisC (LVJ80_14595); aromatic-amino-acid transaminase: LVJ80_12465.
* D-Phenylalanine => Phenylpyruvate. D-Phenylalanine + H2O + Quinone <=> Phenylpyruvate + Ammonia + Hydroquinone (R01374, EC 1.4.5.1). Catalysed by D-amino-acid dehydrogenase: LVJ80_01710.
* L-Phenylalanine => 2-Phenylacetamide. L-Phenylalanine + Oxygen <=> 2-Phenylacetamide + CO2 (R00698, EC 1.11.1.21). Catalysed by catalase-peroxidase: LVJ80_03245.
